Chlamydia trachomatis SQ06
==========================

Carbohydrate-active enzymes of this genome, by CAZy family (locus or protein name [GenBank protein]).
Taxonomy ID: 813
Lineage: cellular organisms; Bacteria; Pseudomonadati; PVC group; Chlamydiota; Chlamydiia; Chlamydiales; Chlamydiaceae; Chlamydia/Chlamydophila group; Chlamydia
Glycoside Hydrolases (GH) in 4 proteins; GlycosylTransferases (GT) in 8 proteins; Carbohydrate Esterases (CE) in 1 proteins; Carbohydrate-Binding Modules (CBM) in 4 proteins

GH77 (1): BKB94_00460 [ATW09885.1]
GH171 (1): BKB94_03280 [ATW10380.1]
GT5 (1): BKB94_04365 [ATW10561.1]
GT19 (1): BKB94_02205 [ATW10191.1]
GT28 (1): BKB94_04175 [ATW10528.1]
GT30 (1): BKB94_01115 [ATW09999.1]
GT35 (1): BKB94_01330 [ATW10038.1]
GT44 (1): BKB94_00870 (fragment) [ATW09957.1]
GT119 (2): BKB94_04170 [ATW10527.1]; BKB94_03950 [ATW10494.1]
CE11 (1): BKB94_02885 [ATW10310.1]
CBM48+GH13 (2): BKB94_04755 [ATW10628.1]; BKB94_00230 [ATW10641.1]
CBM50 (1): BKB94_03255 [ATW10376.1]
CBM50+CBM50 (1): BKB94_04165 [ATW10526.1]